A KEGG organism pathway
Organism: Marisediminicola antarctica (Prokaryotes > Bacteria > Actinomycetota > Marisediminicola)
Derived from the reference map by orthology, which does not show that the pathway is active here.

[Reactions]
* 3-Oxopalmitoyl-CoA <=> Tetradecanoyl-CoA + Acetyl-CoA. Tetradecanoyl-CoA + Acetyl-CoA <=> CoA + 3-Oxopalmitoyl-CoA (R03991, EC 2.3.1.16). Catalysed by acetyl-CoA acyltransferase: BHD05_05915, BHD05_10110.
* 3-Oxotetradecanoyl-CoA <=> Lauroyl-CoA + Acetyl-CoA. Lauroyl-CoA + Acetyl-CoA <=> CoA + 3-Oxotetradecanoyl-CoA (R03858, EC 2.3.1.16). Catalysed by acetyl-CoA acyltransferase: BHD05_05915, BHD05_10110.
* 3-Oxododecanoyl-CoA <=> Decanoyl-CoA + Acetyl-CoA. Decanoyl-CoA + Acetyl-CoA <=> CoA + 3-Oxododecanoyl-CoA (R04742, EC 2.3.1.16). Catalysed by acetyl-CoA acyltransferase: BHD05_05915, BHD05_10110.
* 3-Oxodecanoyl-CoA <=> Octanoyl-CoA + Acetyl-CoA. Octanoyl-CoA + Acetyl-CoA <=> CoA + 3-Oxodecanoyl-CoA (R03778, EC 2.3.1.16). Catalysed by acetyl-CoA acyltransferase: BHD05_05915, BHD05_10110.
* 3-Oxooctanoyl-CoA <=> Hexanoyl-CoA + Acetyl-CoA. Hexanoyl-CoA + Acetyl-CoA <=> CoA + 3-Oxooctanoyl-CoA (R04747, EC 2.3.1.16). Catalysed by acetyl-CoA acyltransferase: BHD05_05915, BHD05_10110.
* 3-Oxohexanoyl-CoA <=> Butanoyl-CoA + Acetyl-CoA. Acetyl-CoA + Butanoyl-CoA <=> CoA + 3-Oxohexanoyl-CoA (R01177, EC 2.3.1.16, 2.3.1.9). Catalysed by acetyl-CoA C-acetyltransferase: BHD05_03995, BHD05_08555; acetyl-CoA acyltransferase: BHD05_05915, BHD05_10110.
* Acetoacetyl-CoA <=> Acetyl-CoA. 2 Acetyl-CoA <=> CoA + Acetoacetyl-CoA (R00238, EC 2.3.1.16, 2.3.1.9). Catalysed by acetyl-CoA C-acetyltransferase: BHD05_03995, BHD05_08555; acetyl-CoA acyltransferase: BHD05_05915, BHD05_10110.
* Hexadecanoic acid <=> Palmitoyl-CoA. ATP + Hexadecanoic acid + CoA <=> AMP + Palmitoyl-CoA + Diphosphate (R01280, EC 6.2.1.3). Catalysed by long-chain-fatty-acid---CoA ligase: BHD05_02675, BHD05_03120, BHD05_05950, BHD05_11675, BHD05_12360.
* Glutaryl-CoA => Crotonoyl-CoA. Glutaryl-CoA + FAD <=> FADH2 + Crotonoyl-CoA + CO2 (R02487, EC 1.3.8.6). Catalysed by glutaryl-CoA dehydrogenase: BHD05_00520, BHD05_07195, BHD05_15350.
* Primary alcohol <=> Aldehyde. Primary alcohol + NAD+ <=> Aldehyde + NADH + H+ (R00623, EC 1.1.1.1). Catalysed by S-(hydroxymethyl)glutathione dehydrogenase / alcohol dehydrogenase: BHD05_11015.
* Aldehyde <=> Fatty acid. Aldehyde + NAD+ + H2O <=> Fatty acid + NADH + H+ (R00631, EC 1.2.1.3). Catalysed by aldehyde dehydrogenase (NAD+): BHD05_01710, BHD05_13690.
* Oxidized rubredoxin => Reduced rubredoxin. 2 Reduced rubredoxin + NAD+ + H+ <=> 2 Oxidized rubredoxin + NADH (R02000, EC 1.18.1.3). Catalysed by 3-phenylpropionate/trans-cinnamate dioxygenase ferredoxin reductase component: BHD05_01720, BHD05_07130.

The pathway described above: Fatty acid degradation - Marisediminicola antarctica
KEGG pathway mant00071
Class: Metabolism > Lipid metabolism

[Modules complete in this genome]
* beta-Oxidation, acyl-CoA synthesis (M00086)
